orange1.1g022806m.g targets (part 3 of 4)
Citrus sinensis, PlantRegMap

Method: promoter scan with the factor's binding motif, no further support

Genes with the motif in their promoter, continued:
orange1.1g016935m.g, orange1.1g017644m.g, orange1.1g002355m.g, orange1.1g047697m.g, orange1.1g016666m.g, orange1.1g031948m.g, orange1.1g045967m.g, orange1.1g048131m.g, orange1.1g046691m.g, orange1.1g012242m.g, orange1.1g043994m.g, orange1.1g036586m.g, orange1.1g016270m.g, orange1.1g012277m.g, orange1.1g039977m.g, orange1.1g028306m.g, orange1.1g009680m.g, orange1.1g038961m.g, orange1.1g035430m.g, orange1.1g032567m.g, orange1.1g013556m.g, orange1.1g046898m.g, orange1.1g012278m.g, orange1.1g045200m.g, orange1.1g047411m.g,
orange1.1g033906m.g, orange1.1g044540m.g, orange1.1g046979m.g, orange1.1g006740m.g, orange1.1g016108m.g, orange1.1g011716m.g, orange1.1g008539m.g, orange1.1g040690m.g, orange1.1g027687m.g, orange1.1g007124m.g, orange1.1g035319m.g, orange1.1g014218m.g, orange1.1g001174m.g, orange1.1g043378m.g, orange1.1g002048m.g, orange1.1g009804m.g, orange1.1g041607m.g, orange1.1g035364m.g, orange1.1g041643m.g, orange1.1g039635m.g, orange1.1g029215m.g, orange1.1g008239m.g, orange1.1g012793m.g, orange1.1g021307m.g, orange1.1g033202m.g,
orange1.1g030413m.g, orange1.1g042059m.g, orange1.1g013959m.g, orange1.1g032715m.g, orange1.1g046664m.g, orange1.1g037938m.g, orange1.1g017118m.g, orange1.1g041445m.g, orange1.1g015865m.g, orange1.1g017992m.g, orange1.1g003732m.g, orange1.1g014126m.g, orange1.1g028239m.g, orange1.1g042817m.g, orange1.1g025777m.g, orange1.1g023815m.g, orange1.1g002167m.g, orange1.1g007203m.g, orange1.1g016846m.g, orange1.1g001412m.g, orange1.1g029676m.g, orange1.1g013903m.g, orange1.1g025458m.g, orange1.1g017643m.g, orange1.1g029490m.g,
orange1.1g036319m.g, orange1.1g009123m.g, orange1.1g045479m.g, orange1.1g010979m.g, orange1.1g012967m.g, orange1.1g007861m.g, orange1.1g047686m.g, orange1.1g027334m.g, orange1.1g021302m.g, orange1.1g030032m.g, orange1.1g024265m.g, orange1.1g013613m.g, orange1.1g028072m.g, orange1.1g028817m.g, orange1.1g010182m.g, orange1.1g008177m.g, orange1.1g042681m.g, orange1.1g006091m.g, orange1.1g046757m.g, orange1.1g033587m.g, orange1.1g005928m.g, orange1.1g022238m.g, orange1.1g024845m.g, orange1.1g045672m.g, orange1.1g033932m.g,
orange1.1g018724m.g, orange1.1g003023m.g, orange1.1g015735m.g, orange1.1g012451m.g, orange1.1g034609m.g, orange1.1g007145m.g, orange1.1g006722m.g, orange1.1g044596m.g, orange1.1g014878m.g, orange1.1g005810m.g, orange1.1g006132m.g, orange1.1g035627m.g, orange1.1g027215m.g, orange1.1g034028m.g, orange1.1g037367m.g, orange1.1g014204m.g, orange1.1g008715m.g, orange1.1g020104m.g, orange1.1g045134m.g, orange1.1g030350m.g, orange1.1g008882m.g, orange1.1g001211m.g, orange1.1g006411m.g, orange1.1g033513m.g, orange1.1g025788m.g,
orange1.1g019841m.g, orange1.1g000889m.g, orange1.1g041004m.g, orange1.1g022328m.g, orange1.1g047936m.g, orange1.1g008405m.g, orange1.1g027896m.g, orange1.1g010782m.g, orange1.1g033510m.g, orange1.1g032745m.g, orange1.1g034087m.g, orange1.1g036956m.g, orange1.1g010735m.g, orange1.1g028993m.g, orange1.1g031298m.g, orange1.1g005922m.g, orange1.1g019184m.g, orange1.1g017326m.g, orange1.1g036911m.g, orange1.1g001310m.g, orange1.1g015988m.g, orange1.1g010403m.g, orange1.1g012051m.g, orange1.1g027147m.g, orange1.1g007912m.g,
orange1.1g047002m.g, orange1.1g030896m.g, orange1.1g044593m.g, orange1.1g015444m.g, orange1.1g044168m.g, orange1.1g042864m.g, orange1.1g009270m.g, orange1.1g041191m.g, orange1.1g012262m.g, orange1.1g032655m.g, orange1.1g047930m.g, orange1.1g018502m.g, orange1.1g002390m.g, orange1.1g000659m.g, orange1.1g046552m.g, orange1.1g008348m.g, orange1.1g001161m.g, orange1.1g037754m.g, orange1.1g027951m.g, orange1.1g019301m.g, orange1.1g002407m.g, orange1.1g000632m.g, orange1.1g046217m.g, orange1.1g038514m.g, orange1.1g015736m.g,
orange1.1g040465m.g, orange1.1g010478m.g, orange1.1g001860m.g, orange1.1g020925m.g, orange1.1g032518m.g, orange1.1g048507m.g, orange1.1g023287m.g, orange1.1g041518m.g, orange1.1g024139m.g, orange1.1g011469m.g, orange1.1g046838m.g, orange1.1g033126m.g, orange1.1g003954m.g, orange1.1g001224m.g, orange1.1g006994m.g, orange1.1g013651m.g, orange1.1g034371m.g, orange1.1g020921m.g, orange1.1g028688m.g, orange1.1g001701m.g, orange1.1g017939m.g, orange1.1g030181m.g, orange1.1g005693m.g, orange1.1g036449m.g, orange1.1g023089m.g,
orange1.1g018992m.g, orange1.1g041854m.g, orange1.1g023770m.g, orange1.1g016805m.g, orange1.1g009574m.g, orange1.1g019954m.g, orange1.1g015032m.g, orange1.1g004985m.g, orange1.1g035827m.g, orange1.1g041451m.g, orange1.1g023334m.g, orange1.1g016543m.g, orange1.1g036979m.g, orange1.1g044564m.g, orange1.1g035929m.g, orange1.1g021805m.g, orange1.1g038144m.g, orange1.1g014514m.g, orange1.1g029751m.g, orange1.1g007579m.g, orange1.1g038087m.g, orange1.1g029249m.g, orange1.1g015330m.g, orange1.1g039922m.g, orange1.1g035134m.g,
orange1.1g017934m.g, orange1.1g015435m.g, orange1.1g041868m.g, orange1.1g028150m.g, orange1.1g041818m.g, orange1.1g003544m.g, orange1.1g020881m.g, orange1.1g044086m.g, orange1.1g015179m.g, orange1.1g041827m.g, orange1.1g003776m.g, orange1.1g007744m.g, orange1.1g017613m.g, orange1.1g036064m.g, orange1.1g031588m.g, orange1.1g038072m.g, orange1.1g014018m.g, orange1.1g020345m.g, orange1.1g043540m.g, orange1.1g015109m.g, orange1.1g034131m.g, orange1.1g036104m.g, orange1.1g012476m.g, orange1.1g024714m.g, orange1.1g024396m.g,
orange1.1g041420m.g, orange1.1g021691m.g, orange1.1g015522m.g, orange1.1g047021m.g, orange1.1g044210m.g, orange1.1g008067m.g, orange1.1g025038m.g, orange1.1g043056m.g, orange1.1g047790m.g, orange1.1g024114m.g, orange1.1g012359m.g, orange1.1g008632m.g, orange1.1g039532m.g, orange1.1g001242m.g, orange1.1g019603m.g, orange1.1g027710m.g, orange1.1g003096m.g, orange1.1g016453m.g, orange1.1g047248m.g, orange1.1g000202m.g, orange1.1g002549m.g, orange1.1g043400m.g, orange1.1g022284m.g, orange1.1g005466m.g, orange1.1g013752m.g,
orange1.1g035666m.g, orange1.1g038972m.g, orange1.1g026014m.g, orange1.1g002089m.g, orange1.1g016706m.g, orange1.1g000272m.g, orange1.1g013455m.g, orange1.1g011841m.g, orange1.1g044183m.g, orange1.1g015503m.g, orange1.1g021816m.g, orange1.1g005221m.g, orange1.1g038171m.g, orange1.1g016183m.g, orange1.1g037305m.g, orange1.1g044828m.g, orange1.1g000533m.g, orange1.1g039444m.g, orange1.1g011639m.g, orange1.1g027985m.g, orange1.1g033081m.g, orange1.1g038781m.g, orange1.1g031118m.g, orange1.1g007273m.g, orange1.1g017036m.g,
orange1.1g041720m.g, orange1.1g042060m.g, orange1.1g045909m.g, orange1.1g016946m.g, orange1.1g027877m.g, orange1.1g021475m.g, orange1.1g017256m.g, orange1.1g007933m.g, orange1.1g005987m.g, orange1.1g047467m.g, orange1.1g025616m.g, orange1.1g018429m.g, orange1.1g022993m.g, orange1.1g047291m.g, orange1.1g038618m.g, orange1.1g012904m.g, orange1.1g035863m.g, orange1.1g046789m.g, orange1.1g004113m.g, orange1.1g005096m.g, orange1.1g006331m.g, orange1.1g012099m.g, orange1.1g004359m.g, orange1.1g040918m.g, orange1.1g040727m.g,
orange1.1g012227m.g, orange1.1g043224m.g, orange1.1g013363m.g, orange1.1g047388m.g, orange1.1g000304m.g, orange1.1g001070m.g, orange1.1g044503m.g, orange1.1g038007m.g, orange1.1g028362m.g, orange1.1g036196m.g, orange1.1g035600m.g, orange1.1g046165m.g, orange1.1g025025m.g, orange1.1g021312m.g, orange1.1g001566m.g, orange1.1g048487m.g, orange1.1g010365m.g, orange1.1g037265m.g, orange1.1g044573m.g, orange1.1g039534m.g, orange1.1g030404m.g, orange1.1g007773m.g, orange1.1g040013m.g, orange1.1g039213m.g, orange1.1g042046m.g,
orange1.1g040281m.g, orange1.1g048738m.g, orange1.1g004792m.g, orange1.1g038833m.g, orange1.1g023978m.g, orange1.1g014001m.g, orange1.1g019926m.g, orange1.1g004200m.g, orange1.1g000430m.g, orange1.1g017634m.g, orange1.1g019724m.g, orange1.1g035998m.g, orange1.1g022429m.g, orange1.1g031928m.g, orange1.1g006475m.g, orange1.1g009805m.g, orange1.1g015567m.g, orange1.1g040472m.g, orange1.1g036653m.g, orange1.1g036557m.g, orange1.1g029594m.g, orange1.1g034998m.g, orange1.1g039030m.g, orange1.1g044017m.g, orange1.1g001998m.g,
orange1.1g011125m.g, orange1.1g005237m.g, orange1.1g003913m.g, orange1.1g012274m.g, orange1.1g031826m.g, orange1.1g030951m.g, orange1.1g028872m.g, orange1.1g040756m.g, orange1.1g047045m.g, orange1.1g041456m.g, orange1.1g021633m.g, orange1.1g022132m.g, orange1.1g039329m.g, orange1.1g038176m.g, orange1.1g001640m.g, orange1.1g027940m.g, orange1.1g040419m.g, orange1.1g019057m.g, orange1.1g048453m.g, orange1.1g030924m.g, orange1.1g030371m.g, orange1.1g000713m.g, orange1.1g046263m.g, orange1.1g007667m.g, orange1.1g040810m.g,
orange1.1g026606m.g, orange1.1g028753m.g, orange1.1g003973m.g, orange1.1g045924m.g, orange1.1g005716m.g, orange1.1g042352m.g, orange1.1g048121m.g, orange1.1g040657m.g, orange1.1g046893m.g, orange1.1g037204m.g, orange1.1g044049m.g, orange1.1g028148m.g, orange1.1g026374m.g, orange1.1g002158m.g, orange1.1g010649m.g, orange1.1g002998m.g, orange1.1g003602m.g, orange1.1g001190m.g, orange1.1g007850m.g, orange1.1g044800m.g, orange1.1g013063m.g, orange1.1g039780m.g, orange1.1g030559m.g, orange1.1g042232m.g, orange1.1g029344m.g,
orange1.1g036889m.g, orange1.1g040194m.g, orange1.1g012370m.g, orange1.1g016103m.g, orange1.1g017150m.g, orange1.1g038580m.g, orange1.1g034189m.g, orange1.1g037663m.g, orange1.1g011518m.g, orange1.1g033873m.g, orange1.1g011424m.g, orange1.1g046563m.g, orange1.1g026210m.g, orange1.1g023135m.g, orange1.1g019539m.g, orange1.1g022710m.g, orange1.1g022867m.g, orange1.1g010968m.g, orange1.1g038747m.g, orange1.1g044271m.g, orange1.1g035441m.g, orange1.1g045863m.g, orange1.1g042470m.g, orange1.1g001807m.g, orange1.1g018691m.g,
orange1.1g048327m.g, orange1.1g042037m.g, orange1.1g022521m.g, orange1.1g041124m.g, orange1.1g025071m.g, orange1.1g009831m.g, orange1.1g011654m.g, orange1.1g014344m.g, orange1.1g035376m.g, orange1.1g006386m.g, orange1.1g041528m.g, orange1.1g041923m.g, orange1.1g002380m.g, orange1.1g000951m.g, orange1.1g026326m.g, orange1.1g043857m.g, orange1.1g038419m.g, orange1.1g028921m.g, orange1.1g029305m.g, orange1.1g046124m.g, orange1.1g047699m.g, orange1.1g043165m.g, orange1.1g045130m.g, orange1.1g045620m.g, orange1.1g037603m.g,
orange1.1g004435m.g, orange1.1g023716m.g, orange1.1g042846m.g, orange1.1g031575m.g, orange1.1g034322m.g, orange1.1g046291m.g, orange1.1g005712m.g, orange1.1g034366m.g, orange1.1g044328m.g, orange1.1g040965m.g, orange1.1g033494m.g, orange1.1g027956m.g, orange1.1g045721m.g, orange1.1g036022m.g, orange1.1g015152m.g, orange1.1g005651m.g, orange1.1g034997m.g, orange1.1g037598m.g, orange1.1g005583m.g, orange1.1g019726m.g, orange1.1g044301m.g, orange1.1g047240m.g, orange1.1g034295m.g, orange1.1g034104m.g, orange1.1g047550m.g,
orange1.1g044652m.g, orange1.1g027504m.g, orange1.1g013245m.g, orange1.1g038214m.g, orange1.1g021911m.g, orange1.1g007263m.g, orange1.1g009155m.g, orange1.1g002826m.g, orange1.1g013153m.g, orange1.1g032472m.g, orange1.1g032032m.g, orange1.1g033277m.g, orange1.1g028975m.g, orange1.1g025081m.g, orange1.1g045249m.g, orange1.1g014897m.g, orange1.1g031851m.g, orange1.1g004183m.g, orange1.1g046199m.g, orange1.1g018215m.g, orange1.1g039679m.g, orange1.1g039471m.g, orange1.1g016384m.g, orange1.1g032601m.g, orange1.1g035337m.g,
orange1.1g010206m.g, orange1.1g019384m.g, orange1.1g001796m.g, orange1.1g011107m.g, orange1.1g046418m.g, orange1.1g040164m.g, orange1.1g012719m.g, orange1.1g022702m.g, orange1.1g048260m.g, orange1.1g046958m.g, orange1.1g005474m.g, orange1.1g044218m.g, orange1.1g009233m.g, orange1.1g002676m.g, orange1.1g036082m.g, orange1.1g027662m.g, orange1.1g036436m.g, orange1.1g039022m.g, orange1.1g019869m.g, orange1.1g006749m.g, orange1.1g017911m.g, orange1.1g031480m.g, orange1.1g003196m.g, orange1.1g028063m.g, orange1.1g037094m.g,
orange1.1g036140m.g, orange1.1g009607m.g, orange1.1g028144m.g, orange1.1g040904m.g, orange1.1g014103m.g, orange1.1g048767m.g, orange1.1g037570m.g, orange1.1g043640m.g, orange1.1g013062m.g, orange1.1g012871m.g, orange1.1g048448m.g, orange1.1g046580m.g, orange1.1g012982m.g, orange1.1g015017m.g, orange1.1g032161m.g, orange1.1g039347m.g, orange1.1g017919m.g, orange1.1g021864m.g, orange1.1g036284m.g, orange1.1g024346m.g, orange1.1g027645m.g, orange1.1g047762m.g, orange1.1g038918m.g, orange1.1g033401m.g, orange1.1g047938m.g,
orange1.1g006642m.g, orange1.1g045065m.g, orange1.1g020124m.g, orange1.1g015713m.g, orange1.1g038415m.g, orange1.1g030771m.g, orange1.1g046946m.g, orange1.1g006305m.g, orange1.1g029669m.g, orange1.1g002638m.g, orange1.1g041803m.g, orange1.1g002202m.g, orange1.1g025418m.g, orange1.1g036543m.g, orange1.1g013002m.g, orange1.1g044683m.g, orange1.1g003825m.g, orange1.1g027062m.g, orange1.1g038845m.g, orange1.1g045399m.g, orange1.1g014135m.g, orange1.1g030247m.g, orange1.1g008287m.g, orange1.1g034182m.g, orange1.1g001492m.g,
orange1.1g024254m.g, orange1.1g019090m.g, orange1.1g015632m.g, orange1.1g042346m.g, orange1.1g036518m.g, orange1.1g003500m.g, orange1.1g006944m.g, orange1.1g024974m.g, orange1.1g014612m.g, orange1.1g014769m.g, orange1.1g046582m.g, orange1.1g040444m.g, orange1.1g017280m.g, orange1.1g038569m.g, orange1.1g008293m.g, orange1.1g001537m.g, orange1.1g048728m.g, orange1.1g024628m.g, orange1.1g002884m.g, orange1.1g005777m.g, orange1.1g036637m.g, orange1.1g001896m.g, orange1.1g008037m.g, orange1.1g045723m.g, orange1.1g035397m.g,
orange1.1g037583m.g, orange1.1g032816m.g, orange1.1g009081m.g, orange1.1g043340m.g, orange1.1g042915m.g, orange1.1g021977m.g, orange1.1g037252m.g, orange1.1g020929m.g, orange1.1g031859m.g, orange1.1g038978m.g, orange1.1g040959m.g, orange1.1g001620m.g, orange1.1g029237m.g, orange1.1g042885m.g, orange1.1g043709m.g, orange1.1g040734m.g, orange1.1g002012m.g, orange1.1g038860m.g, orange1.1g003291m.g, orange1.1g011896m.g, orange1.1g011425m.g, orange1.1g001814m.g, orange1.1g016293m.g, orange1.1g046634m.g, orange1.1g045666m.g,
orange1.1g041630m.g, orange1.1g004723m.g, orange1.1g045034m.g, orange1.1g035514m.g, orange1.1g010833m.g, orange1.1g038238m.g, orange1.1g006063m.g, orange1.1g012192m.g, orange1.1g040458m.g, orange1.1g012188m.g, orange1.1g003622m.g, orange1.1g041390m.g, orange1.1g033096m.g, orange1.1g012156m.g, orange1.1g021279m.g, orange1.1g046369m.g, orange1.1g012860m.g, orange1.1g006550m.g, orange1.1g042275m.g, orange1.1g026345m.g, orange1.1g043881m.g, orange1.1g031184m.g, orange1.1g047569m.g, orange1.1g028315m.g, orange1.1g011493m.g,
orange1.1g042174m.g, orange1.1g028654m.g, orange1.1g037279m.g, orange1.1g046900m.g, orange1.1g002483m.g, orange1.1g031518m.g, orange1.1g021785m.g, orange1.1g046681m.g, orange1.1g038562m.g, orange1.1g041487m.g, orange1.1g016811m.g, orange1.1g022029m.g, orange1.1g042443m.g, orange1.1g006645m.g, orange1.1g012739m.g, orange1.1g040938m.g, orange1.1g012763m.g, orange1.1g045256m.g, orange1.1g035982m.g, orange1.1g011522m.g, orange1.1g016223m.g, orange1.1g035306m.g, orange1.1g012041m.g, orange1.1g034422m.g, orange1.1g041936m.g,
orange1.1g016596m.g, orange1.1g013647m.g, orange1.1g015500m.g, orange1.1g015964m.g, orange1.1g032113m.g, orange1.1g001617m.g, orange1.1g018799m.g, orange1.1g044881m.g, orange1.1g036429m.g, orange1.1g041732m.g, orange1.1g007884m.g, orange1.1g041053m.g, orange1.1g041556m.g, orange1.1g007812m.g, orange1.1g047472m.g, orange1.1g005526m.g, orange1.1g039316m.g, orange1.1g042290m.g, orange1.1g009628m.g, orange1.1g000482m.g, orange1.1g037284m.g, orange1.1g033263m.g, orange1.1g008916m.g, orange1.1g044902m.g, orange1.1g013045m.g,
orange1.1g035318m.g, orange1.1g017346m.g, orange1.1g018194m.g, orange1.1g013860m.g, orange1.1g037563m.g, orange1.1g016763m.g, orange1.1g024893m.g, orange1.1g026815m.g, orange1.1g033106m.g, orange1.1g035312m.g, orange1.1g042287m.g, orange1.1g013484m.g, orange1.1g041417m.g, orange1.1g045238m.g, orange1.1g018107m.g, orange1.1g036403m.g, orange1.1g008729m.g, orange1.1g017986m.g, orange1.1g005735m.g, orange1.1g047568m.g, orange1.1g010458m.g, orange1.1g041078m.g, orange1.1g024915m.g, orange1.1g048038m.g, orange1.1g031034m.g,
orange1.1g047945m.g, orange1.1g041454m.g, orange1.1g021047m.g, orange1.1g011758m.g, orange1.1g046732m.g, orange1.1g003872m.g, orange1.1g037057m.g, orange1.1g026648m.g, orange1.1g021146m.g, orange1.1g014230m.g, orange1.1g047326m.g, orange1.1g040150m.g, orange1.1g015333m.g, orange1.1g040610m.g, orange1.1g025892m.g, orange1.1g044868m.g, orange1.1g039857m.g, orange1.1g041622m.g, orange1.1g015442m.g, orange1.1g048010m.g, orange1.1g047173m.g, orange1.1g039742m.g, orange1.1g013300m.g, orange1.1g046333m.g, orange1.1g003514m.g,
orange1.1g023784m.g, orange1.1g043702m.g, orange1.1g034306m.g, orange1.1g003094m.g, orange1.1g028292m.g, orange1.1g012334m.g, orange1.1g019134m.g, orange1.1g006250m.g, orange1.1g002276m.g, orange1.1g002063m.g, orange1.1g035855m.g, orange1.1g047525m.g, orange1.1g027634m.g, orange1.1g022103m.g, orange1.1g001156m.g, orange1.1g039620m.g, orange1.1g016803m.g, orange1.1g009605m.g, orange1.1g036770m.g, orange1.1g048416m.g, orange1.1g045840m.g, orange1.1g010039m.g, orange1.1g004795m.g, orange1.1g037721m.g, orange1.1g028749m.g,
orange1.1g045417m.g, orange1.1g002926m.g, orange1.1g040107m.g, orange1.1g000647m.g, orange1.1g042221m.g, orange1.1g010521m.g, orange1.1g013798m.g, orange1.1g020318m.g, orange1.1g044864m.g, orange1.1g025077m.g, orange1.1g040055m.g, orange1.1g001583m.g, orange1.1g041436m.g, orange1.1g038062m.g, orange1.1g009791m.g, orange1.1g020295m.g, orange1.1g013169m.g, orange1.1g047833m.g, orange1.1g047728m.g, orange1.1g002670m.g, orange1.1g006359m.g, orange1.1g013863m.g, orange1.1g041306m.g, orange1.1g002918m.g, orange1.1g000824m.g,
orange1.1g011383m.g, orange1.1g017725m.g, orange1.1g043944m.g, orange1.1g022581m.g, orange1.1g042280m.g, orange1.1g007960m.g, orange1.1g014400m.g, orange1.1g034719m.g, orange1.1g036407m.g, orange1.1g022095m.g, orange1.1g038152m.g, orange1.1g005570m.g, orange1.1g048247m.g, orange1.1g026151m.g, orange1.1g037851m.g, orange1.1g016117m.g, orange1.1g005482m.g, orange1.1g000306m.g, orange1.1g013639m.g, orange1.1g007826m.g, orange1.1g019308m.g, orange1.1g044006m.g, orange1.1g016761m.g, orange1.1g005880m.g, orange1.1g029016m.g,
orange1.1g043997m.g, orange1.1g042528m.g, orange1.1g044454m.g, orange1.1g006199m.g, orange1.1g029397m.g, orange1.1g035611m.g, orange1.1g043734m.g, orange1.1g035702m.g, orange1.1g047491m.g, orange1.1g037149m.g, orange1.1g027328m.g, orange1.1g042640m.g, orange1.1g014405m.g, orange1.1g026091m.g, orange1.1g020927m.g, orange1.1g039554m.g, orange1.1g021523m.g, orange1.1g046746m.g, orange1.1g002731m.g, orange1.1g031225m.g, orange1.1g048533m.g, orange1.1g048802m.g, orange1.1g017478m.g, orange1.1g044636m.g, orange1.1g011786m.g,
orange1.1g010119m.g, orange1.1g045867m.g, orange1.1g027999m.g, orange1.1g041939m.g, orange1.1g017035m.g, orange1.1g016608m.g, orange1.1g036024m.g, orange1.1g048731m.g, orange1.1g018596m.g, orange1.1g037087m.g, orange1.1g011423m.g, orange1.1g032596m.g, orange1.1g000884m.g, orange1.1g036607m.g, orange1.1g009234m.g, orange1.1g046844m.g, orange1.1g047861m.g, orange1.1g011457m.g, orange1.1g008404m.g, orange1.1g029725m.g, orange1.1g040621m.g, orange1.1g036091m.g, orange1.1g001018m.g, orange1.1g014056m.g, orange1.1g020996m.g,
orange1.1g047022m.g, orange1.1g047264m.g, orange1.1g039972m.g, orange1.1g016462m.g, orange1.1g029168m.g, orange1.1g041371m.g, orange1.1g004780m.g, orange1.1g029144m.g, orange1.1g020320m.g, orange1.1g029380m.g, orange1.1g003970m.g, orange1.1g023357m.g, orange1.1g043816m.g, orange1.1g040560m.g, orange1.1g041553m.g, orange1.1g039832m.g, orange1.1g012686m.g, orange1.1g008458m.g, orange1.1g031854m.g, orange1.1g007598m.g, orange1.1g037659m.g, orange1.1g007913m.g, orange1.1g001097m.g, orange1.1g021413m.g, orange1.1g046581m.g,
orange1.1g042454m.g, orange1.1g018080m.g, orange1.1g030564m.g, orange1.1g015135m.g, orange1.1g031261m.g, orange1.1g030349m.g, orange1.1g047577m.g, orange1.1g019821m.g, orange1.1g005620m.g, orange1.1g028812m.g, orange1.1g017282m.g, orange1.1g019038m.g, orange1.1g004471m.g, orange1.1g045650m.g, orange1.1g039820m.g, orange1.1g007033m.g, orange1.1g008309m.g, orange1.1g034441m.g, orange1.1g022553m.g, orange1.1g020149m.g, orange1.1g044599m.g, orange1.1g011574m.g, orange1.1g046310m.g, orange1.1g000909m.g, orange1.1g041082m.g,
orange1.1g018272m.g, orange1.1g045300m.g, orange1.1g010064m.g, orange1.1g036786m.g, orange1.1g016288m.g, orange1.1g033307m.g, orange1.1g015695m.g, orange1.1g043192m.g, orange1.1g044813m.g, orange1.1g048788m.g, orange1.1g002382m.g, orange1.1g043618m.g, orange1.1g048141m.g, orange1.1g037052m.g, orange1.1g002462m.g, orange1.1g041510m.g, orange1.1g041332m.g, orange1.1g035029m.g, orange1.1g000266m.g, orange1.1g009994m.g, orange1.1g001531m.g, orange1.1g044220m.g, orange1.1g034172m.g, orange1.1g045507m.g, orange1.1g016099m.g,
orange1.1g018357m.g, orange1.1g033549m.g, orange1.1g024284m.g, orange1.1g047020m.g, orange1.1g030692m.g, orange1.1g008649m.g, orange1.1g005968m.g, orange1.1g040647m.g, orange1.1g004106m.g, orange1.1g037936m.g, orange1.1g020339m.g, orange1.1g044108m.g, orange1.1g034709m.g, orange1.1g015739m.g, orange1.1g008305m.g, orange1.1g044976m.g, orange1.1g021611m.g, orange1.1g005260m.g, orange1.1g017681m.g, orange1.1g033961m.g, orange1.1g033259m.g, orange1.1g029773m.g, orange1.1g040420m.g, orange1.1g044838m.g, orange1.1g014426m.g,
orange1.1g005851m.g, orange1.1g022936m.g, orange1.1g021432m.g, orange1.1g045410m.g, orange1.1g003238m.g, orange1.1g035339m.g, orange1.1g048450m.g, orange1.1g043554m.g, orange1.1g046862m.g, orange1.1g006963m.g, orange1.1g016232m.g, orange1.1g022634m.g, orange1.1g002446m.g, orange1.1g006214m.g, orange1.1g011452m.g, orange1.1g031308m.g, orange1.1g007622m.g, orange1.1g004550m.g, orange1.1g021111m.g, orange1.1g005999m.g, orange1.1g044542m.g, orange1.1g036286m.g, orange1.1g022539m.g, orange1.1g018298m.g, orange1.1g009083m.g,
orange1.1g038694m.g, orange1.1g004146m.g, orange1.1g015251m.g, orange1.1g047722m.g, orange1.1g006508m.g, orange1.1g031610m.g, orange1.1g017827m.g, orange1.1g042559m.g, orange1.1g006707m.g, orange1.1g028699m.g, orange1.1g029763m.g, orange1.1g038515m.g, orange1.1g034107m.g, orange1.1g029442m.g, orange1.1g036217m.g, orange1.1g000748m.g, orange1.1g022661m.g, orange1.1g045441m.g, orange1.1g017179m.g, orange1.1g030323m.g, orange1.1g037739m.g, orange1.1g048295m.g, orange1.1g032701m.g, orange1.1g011200m.g, orange1.1g041738m.g,
orange1.1g031006m.g, orange1.1g044967m.g, orange1.1g004285m.g, orange1.1g017025m.g, orange1.1g047318m.g, orange1.1g024547m.g, orange1.1g037433m.g, orange1.1g006405m.g, orange1.1g006294m.g, orange1.1g011867m.g, orange1.1g028082m.g, orange1.1g017699m.g, orange1.1g004790m.g, orange1.1g040304m.g, orange1.1g004889m.g, orange1.1g043272m.g, orange1.1g012007m.g, orange1.1g029029m.g, orange1.1g041898m.g, orange1.1g016028m.g, orange1.1g048318m.g, orange1.1g008210m.g, orange1.1g039585m.g, orange1.1g007700m.g, orange1.1g006376m.g,
orange1.1g032236m.g, orange1.1g036335m.g, orange1.1g017225m.g, orange1.1g005072m.g, orange1.1g039186m.g, orange1.1g009470m.g, orange1.1g036023m.g, orange1.1g029277m.g, orange1.1g015131m.g, orange1.1g044578m.g, orange1.1g034759m.g, orange1.1g042124m.g, orange1.1g009850m.g, orange1.1g028860m.g, orange1.1g042293m.g, orange1.1g008713m.g, orange1.1g043855m.g, orange1.1g002772m.g, orange1.1g038983m.g, orange1.1g003005m.g, orange1.1g008049m.g, orange1.1g005963m.g, orange1.1g041612m.g, orange1.1g034400m.g, orange1.1g034545m.g,
orange1.1g038104m.g, orange1.1g027822m.g, orange1.1g008198m.g, orange1.1g025409m.g, orange1.1g013900m.g, orange1.1g007796m.g, orange1.1g017767m.g, orange1.1g008964m.g, orange1.1g040875m.g, orange1.1g006141m.g, orange1.1g028482m.g, orange1.1g014421m.g, orange1.1g001795m.g, orange1.1g048316m.g, orange1.1g008048m.g, orange1.1g032328m.g, orange1.1g008059m.g, orange1.1g006014m.g, orange1.1g038077m.g, orange1.1g037984m.g, orange1.1g007368m.g, orange1.1g048145m.g, orange1.1g012363m.g, orange1.1g037290m.g, orange1.1g046669m.g,
orange1.1g046534m.g, orange1.1g042751m.g, orange1.1g001666m.g, orange1.1g047888m.g, orange1.1g015403m.g, orange1.1g037976m.g, orange1.1g048680m.g, orange1.1g004588m.g, orange1.1g017727m.g, orange1.1g038604m.g, orange1.1g000060m.g, orange1.1g009165m.g, orange1.1g038669m.g, orange1.1g043131m.g, orange1.1g041812m.g, orange1.1g037155m.g, orange1.1g038013m.g, orange1.1g047391m.g, orange1.1g044724m.g, orange1.1g013868m.g, orange1.1g034927m.g, orange1.1g013191m.g, orange1.1g027849m.g, orange1.1g031773m.g, orange1.1g033599m.g,
orange1.1g021206m.g, orange1.1g005982m.g, orange1.1g041035m.g, orange1.1g007116m.g, orange1.1g000338m.g, orange1.1g033169m.g, orange1.1g041537m.g, orange1.1g026120m.g, orange1.1g035686m.g, orange1.1g028810m.g, orange1.1g023399m.g, orange1.1g042657m.g, orange1.1g004242m.g, orange1.1g009360m.g, orange1.1g009301m.g, orange1.1g040697m.g, orange1.1g023053m.g, orange1.1g028417m.g, orange1.1g030092m.g, orange1.1g001557m.g, orange1.1g026857m.g, orange1.1g043568m.g, orange1.1g047004m.g, orange1.1g046168m.g, orange1.1g047753m.g,
orange1.1g008571m.g, orange1.1g010142m.g, orange1.1g023146m.g, orange1.1g008892m.g, orange1.1g047998m.g, orange1.1g024965m.g, orange1.1g035245m.g, orange1.1g009750m.g, orange1.1g001284m.g, orange1.1g037262m.g, orange1.1g043932m.g, orange1.1g007758m.g, orange1.1g042138m.g, orange1.1g038016m.g, orange1.1g007666m.g, orange1.1g027759m.g, orange1.1g028797m.g, orange1.1g024895m.g, orange1.1g018802m.g, orange1.1g037320m.g, orange1.1g018686m.g, orange1.1g008714m.g, orange1.1g005099m.g, orange1.1g043250m.g, orange1.1g008033m.g,
orange1.1g044557m.g, orange1.1g045110m.g, orange1.1g026976m.g, orange1.1g006922m.g, orange1.1g034405m.g, orange1.1g012527m.g, orange1.1g000694m.g, orange1.1g047695m.g, orange1.1g008695m.g, orange1.1g035028m.g, orange1.1g042825m.g, orange1.1g025630m.g, orange1.1g029127m.g, orange1.1g043313m.g, orange1.1g024650m.g, orange1.1g009984m.g, orange1.1g041930m.g, orange1.1g003865m.g, orange1.1g040203m.g, orange1.1g046545m.g, orange1.1g038894m.g, orange1.1g033244m.g, orange1.1g015337m.g, orange1.1g030164m.g, orange1.1g030030m.g,
orange1.1g011012m.g, orange1.1g038307m.g, orange1.1g004340m.g, orange1.1g048381m.g, orange1.1g032181m.g, orange1.1g028679m.g, orange1.1g002285m.g, orange1.1g012183m.g, orange1.1g036753m.g, orange1.1g021081m.g, orange1.1g026404m.g, orange1.1g019193m.g, orange1.1g010944m.g, orange1.1g026917m.g, orange1.1g009992m.g, orange1.1g005344m.g, orange1.1g014184m.g, orange1.1g031825m.g, orange1.1g011226m.g, orange1.1g008463m.g, orange1.1g048418m.g, orange1.1g005678m.g, orange1.1g023284m.g, orange1.1g030324m.g, orange1.1g044355m.g,
orange1.1g035362m.g, orange1.1g046813m.g, orange1.1g002187m.g, orange1.1g011797m.g, orange1.1g025230m.g, orange1.1g004762m.g, orange1.1g033488m.g, orange1.1g015158m.g, orange1.1g004724m.g, orange1.1g042013m.g, orange1.1g037939m.g, orange1.1g022135m.g, orange1.1g016751m.g, orange1.1g030887m.g, orange1.1g040611m.g, orange1.1g021243m.g, orange1.1g046343m.g, orange1.1g008939m.g, orange1.1g046578m.g, orange1.1g043021m.g, orange1.1g003009m.g, orange1.1g016105m.g, orange1.1g022683m.g, orange1.1g001465m.g, orange1.1g015294m.g,
orange1.1g034474m.g, orange1.1g041085m.g, orange1.1g008815m.g, orange1.1g041360m.g, orange1.1g004812m.g, orange1.1g010681m.g, orange1.1g023060m.g, orange1.1g046684m.g, orange1.1g042977m.g, orange1.1g017279m.g, orange1.1g048296m.g, orange1.1g042859m.g, orange1.1g019629m.g, orange1.1g007099m.g, orange1.1g004080m.g, orange1.1g046372m.g, orange1.1g018844m.g, orange1.1g016950m.g, orange1.1g010804m.g, orange1.1g034417m.g, orange1.1g048638m.g, orange1.1g044098m.g, orange1.1g020273m.g, orange1.1g040903m.g, orange1.1g044425m.g,
orange1.1g037015m.g, orange1.1g042861m.g, orange1.1g025569m.g, orange1.1g042249m.g, orange1.1g046189m.g, orange1.1g041968m.g, orange1.1g006765m.g, orange1.1g036154m.g, orange1.1g029033m.g, orange1.1g046435m.g, orange1.1g006838m.g, orange1.1g014555m.g, orange1.1g016458m.g, orange1.1g040115m.g, orange1.1g030170m.g, orange1.1g042378m.g, orange1.1g035952m.g, orange1.1g035563m.g, orange1.1g036056m.g, orange1.1g017171m.g, orange1.1g027264m.g, orange1.1g006427m.g, orange1.1g039070m.g, orange1.1g007317m.g, orange1.1g020071m.g,
orange1.1g009239m.g, orange1.1g018220m.g, orange1.1g042459m.g, orange1.1g040111m.g, orange1.1g000350m.g, orange1.1g020026m.g, orange1.1g015859m.g, orange1.1g037808m.g, orange1.1g015113m.g, orange1.1g041252m.g, orange1.1g000901m.g, orange1.1g012562m.g, orange1.1g029174m.g, orange1.1g032351m.g, orange1.1g038783m.g, orange1.1g039727m.g, orange1.1g009653m.g, orange1.1g030668m.g, orange1.1g048756m.g, orange1.1g039144m.g, orange1.1g004760m.g, orange1.1g038857m.g, orange1.1g000706m.g, orange1.1g047615m.g, orange1.1g001274m.g,
orange1.1g031391m.g, orange1.1g015170m.g, orange1.1g009925m.g, orange1.1g047736m.g, orange1.1g045899m.g, orange1.1g017390m.g, orange1.1g015129m.g, orange1.1g041849m.g, orange1.1g037421m.g, orange1.1g042077m.g, orange1.1g027492m.g, orange1.1g013519m.g, orange1.1g047837m.g, orange1.1g008584m.g, orange1.1g036583m.g, orange1.1g022431m.g, orange1.1g039589m.g, orange1.1g048760m.g, orange1.1g000146m.g, orange1.1g019529m.g, orange1.1g017844m.g, orange1.1g042939m.g, orange1.1g035543m.g, orange1.1g029569m.g, orange1.1g046949m.g
